Organism: Amphritea opalescens. Proteins placed by automatic annotation (unreviewed entries).

Sub-pathway: 1-deoxy-D-xylulose 5-phosphate from D-glyceraldehyde 3-phosphate and pyruvate
Step 1 of 1: 1-deoxy-D-xylulose-5-phosphate synthase (EC 2.2.1.7). Genes: dxs (EH243_03435, A0A430KUV7)
  D-glyceraldehyde 3-phosphate + pyruvate + H(+) = 1-deoxy-D-xylulose 5-phosphate + CO2 [RHEA:12605]

Pathway: 1-deoxy-D-xylulose 5-phosphate biosynthesis (metabolic intermediate biosynthesis) in Amphritea opalescens.
